L-lysine biosynthesis via DAP pathway in Leptospira kemamanensis

Class: Amino-acid biosynthesis. Proteins placed by automatic annotation (unreviewed entries).

Sub-pathway: (S)-tetrahydrodipicolinate from L-aspartate
Step 1 of 4: aspartate kinase (EC 2.7.2.4). Genes: EHQ59_15820 (A0A4R9JNN6)
  L-aspartate + ATP = 4-phospho-L-aspartate + ADP [RHEA:23776]
Step 3 of 4: 4-hydroxy-tetrahydrodipicolinate synthase (EC 4.3.3.7). Genes: dapA (EHQ59_01860, A0A4R9JWS2)
  L-aspartate 4-semialdehyde + pyruvate = (2S,4S)-4-hydroxy-2,3,4,5-tetrahydrodipicolinate + H2O + H(+) [RHEA:34171]
Step 4 of 4: 4-hydroxy-tetrahydrodipicolinate reductase (EC 1.17.1.8). Genes: dapB (EHQ59_01865, A0A4R9JTE4)
  (S)-2,3,4,5-tetrahydrodipicolinate + NAD(+) + H2O = (2S,4S)-4-hydroxy-2,3,4,5-tetrahydrodipicolinate + NADH + H(+) [RHEA:35323]
  (S)-2,3,4,5-tetrahydrodipicolinate + NADP(+) + H2O = (2S,4S)-4-hydroxy-2,3,4,5-tetrahydrodipicolinate + NADPH + H(+) [RHEA:35331]

Sub-pathway: LL-2,6-diaminopimelate from (S)-tetrahydrodipicolinate (aminotransferase route)
Step 1 of 1: LL-diaminopimelate aminotransferase (EC 2.6.1.83). Genes: dapL (EHQ59_16760, A0A4R9JPC9)
  (2S,6S)-2,6-diaminopimelate + 2-oxoglutarate = (S)-2,3,4,5-tetrahydrodipicolinate + L-glutamate + H2O + H(+) [RHEA:23988]

Sub-pathway: DL-2,6-diaminopimelate from LL-2,6-diaminopimelate
Step 1 of 1: diaminopimelate epimerase (EC 5.1.1.7). Genes: dapF (EHQ59_01140, A0A4R9JUU6)
  (2S,6S)-2,6-diaminopimelate = meso-2,6-diaminopimelate [RHEA:15393]

Not placed at a step:
Other members. Genes: asd (EHQ59_04305, A0A4R9JVT6)
